Organism: Selaginella moellendorffii
Source: MapMan bin assignment (PLAZA 5.0)

Genes assigned to this bin (1):
- SMO353G0217

MapMan bin: Protein biosynthesis > ribosome biogenesis > small ribosomal subunit (SSU) > SSU processome > pre-40S ribosomal subunit nuclear export > export factor (Dim2)
Identifier: 17.1.3.2.2.2
Parent bin: Protein biosynthesis > ribosome biogenesis > small ribosomal subunit (SSU) > SSU processome > pre-40S ribosomal subunit nuclear export
